Tetrahydrofolate biosynthesis in Thiosulfativibrio zosterae

Class: Cofactor biosynthesis. Proteins placed by automatic annotation (unreviewed entries).

Sub-pathway: 2-amino-4-hydroxy-6-hydroxymethyl-7,8-dihydropteridine diphosphate from 7,8-dihydroneopterin triphosphate
Step 3 of 4: dihydroneopterin aldolase (EC 4.1.2.25); 7,8-dihydroneopterin epimerase (EC 5.1.99.8). Genes: folB (THMIRHAT_05530, A0A6F8PL82)
  7,8-dihydroneopterin = 6-hydroxymethyl-7,8-dihydropterin + glycolaldehyde [RHEA:10540]
  7,8-dihydroneopterin = 7,8-dihydromonapterin [RHEA:45328]

Sub-pathway: 7,8-dihydrofolate from 2-amino-4-hydroxy-6-hydroxymethyl-7,8-dihydropteridine diphosphate and 4-aminobenzoate
Step 1 of 2: dihydropteroate synthase (EC 2.5.1.15). Genes: folP (THMIRHAT_16920, A0A6F8PPE5)
  (7,8-dihydropterin-6-yl)methyl diphosphate + 4-aminobenzoate = 7,8-dihydropteroate + diphosphate [RHEA:19949]
Step 2 of 2: tetrahydrofolate synthase (EC 6.3.2.17); dihydrofolate synthase (EC 6.3.2.12). Genes: folC (THMIRHAT_16990, A0A6F8PPB2)
  (6S)-5,6,7,8-tetrahydrofolyl-(gamma-L-Glu)(n) + L-glutamate + ATP = (6S)-5,6,7,8-tetrahydrofolyl-(gamma-L-Glu)(n+1) + ADP + phosphate + H(+) [RHEA:10580]
  7,8-dihydropteroate + L-glutamate + ATP = 7,8-dihydrofolate + ADP + phosphate + H(+) [RHEA:23584]
  10-formyltetrahydrofolyl-(gamma-L-Glu)(n) + L-glutamate + ATP = 10-formyltetrahydrofolyl-(gamma-L-Glu)(n+1) + ADP + phosphate + H(+) [RHEA:51904]
  (6R)-5,10-methylenetetrahydrofolyl-(gamma-L-Glu)(n) + L-glutamate + ATP = (6R)-5,10-methylenetetrahydrofolyl-(gamma-L-Glu)(n+1) + ADP + phosphate + H(+) [RHEA:51912]

Sub-pathway: 5,6,7,8-tetrahydrofolate from 7,8-dihydrofolate
Step 1 of 1: dihydrofolate reductase (EC 1.5.1.3). Genes: folA (THMIRHAT_06620, A0A6F8PLF2)
  (6S)-5,6,7,8-tetrahydrofolate + NADP(+) = 7,8-dihydrofolate + NADPH + H(+) [RHEA:15009]

Not placed at a step:
Other members. Genes: folK (THMIRHAT_17880, A0A6F8PPJ2)
